Lipid metabolism > phytosterol metabolism > plant sterol pathway > sterol C-22 desaturase
Beta vulgaris subsp. vulgaris, MapMan bin assignment (MapMan store resource 534)

Identifier: 5.5.1.9
Parent bin: Lipid metabolism > phytosterol metabolism > plant sterol pathway

Genes assigned to this bin (1):
- bv_001630_hojy
